Organism: Eudyptes chrysocome. Proteins placed by automatic annotation (unreviewed entries).

Member: tRNA carboxymethyluridine synthase (EC 2.3.1.311). Genes: ELP3 (FQV12_0010714, A0A8J4KFF4)
  uridine(34) in tRNA + acetyl-CoA + S-adenosyl-L-methionine + H2O = 5-(carboxymethyl)uridine(34) in tRNA + 5'-deoxyadenosine + L-methionine + CoA + 2 H(+) [RHEA:61020]
Other members. Genes: ELP4 (FQV12_0004133, A0A8J4KGU9), URM1 (FQV12_0011216, A0A8J4KVT9), Elp6 (FQV12_0011342, A0A8J4KWA5), ELP1 (FQV12_0012123, A0A8J4KWY9), ELP2 (FQV12_0003608, A0A8J4L6G3)

Pathway: 5-methoxycarbonylmethyl-2-thiouridine-tRNA biosynthesis (trna modification) in Eudyptes chrysocome.
